MapMan bin: Chromatin organisation > nucleosome remodeling > INO80 chromatin remodeling complex > component ARP8
Species: Lupinus albus
Database: MapMan bin assignment (PLAZA 5.0)
Identifier: 12.4.3.3
Parent bin: Chromatin organisation > nucleosome remodeling > INO80 chromatin remodeling complex

Genes assigned to this bin (2):
- Lalb_Chr04g0259451
- Lalb_Chr09g0334651
